Organism: Merops nubicus. Proteins placed by automatic annotation (unreviewed entries).

Sub-pathway: lanosterol from farnesyl diphosphate
Step 1 of 3: squalene synthase (EC 2.5.1.21). Genes: N331_01123 (A0A091QBF8)
  2 (2E,6E)-farnesyl diphosphate + NADPH + H(+) = squalene + 2 diphosphate + NADP(+) [RHEA:32295]
  2 (2E,6E)-farnesyl diphosphate + NADH + H(+) = squalene + 2 diphosphate + NAD(+) [RHEA:32299]
  2 (2E,6E)-farnesyl diphosphate = presqualene diphosphate + diphosphate [RHEA:22672]
  presqualene diphosphate + NADH + H(+) = squalene + diphosphate + NAD(+) [RHEA:22228]
  presqualene diphosphate + NADPH + H(+) = squalene + diphosphate + NADP(+) [RHEA:22232]
Step 2 of 3: squalene monooxygenase (EC 1.14.14.17). Genes: N331_02351 (A0A091QBV0)
  squalene + reduced [NADPH--hemoprotein reductase] + O2 = (S)-2,3-epoxysqualene + oxidized [NADPH--hemoprotein reductase] + H2O + H(+) [RHEA:25282]

Pathway: lanosterol biosynthesis (terpene metabolism) in Merops nubicus.
